Oleoresin monoterpene volatiles biosynthesis

Organism: Eragrostis tef
Source: Plant Reactome R-ETE-1119593; GO: monoterpene biosynthetic process (GO:0043693)

Inferred computationally, by protein orthology, from the curated rice pathway; names of forms and residue numbers follow that pathway's proteins.

Part of: Secondary metabolism

Steps:

1. (-)-(4S)-limonene synthase
Inputs: GPP
Outputs: (-)-limonene + PPi
Location: plastid stroma
Catalysed by: (4S)-limonene synthase, (4S)-limonene synthase activity (EC 4.2.3.16)
Where:
  GPP = geranyl diphosphate
  (-)-limonene = (4S)-limonene
  (4S)-limonene synthase = any of Homologues of exostosin family protein (LOC_OS01G01780.1), Homologues of exostosin family protein (LOC_OS01G45350.1)
  Homologues of exostosin family protein (LOC_OS01G01780.1) = any of Et_3B_030484, Et_3A_026109
  Homologues of exostosin family protein (LOC_OS01G45350.1) = any of Et_3B_028892, Et_3A_026803

Members (4): Et_3A_026109, Et_3A_026803, Et_3B_028892, Et_3B_030484